One subsystem of AGORA2 Staphylococcus succinus subsp succinus DSM 14617, a genome-scale metabolic model of Staphylococcus succinus subsp succinus DSM 14617, version 2.01: 4 reactions and 5 genes.

- 4-Aminobutanal + H2O + NAD+ => 4-Aminobutanoate + 2 H+ + NADH in the cytosol. Aminobutyraldehyde Dehydrogenase (EC 1.2.1.-, 1.2.1.19, 1.2.1.3), encoded by AA913_RS11500 or AA913_RS10240 or AA913_RS12700 or AA913_RS12640. Rhea 19108; KEGG R02549; MetaNetX MNXR95191.
- 4-Aminobutanal + H2O + NADP+ <=> 4-Aminobutanoate + 2 H+ + NADPH in the cytosol. 4-Aminobutyraldehyde:nad[c]+ oxidoreductase (EC 1.2.1.3), encoded by AA913_RS12640 or AA913_RS11500 or AA913_RS12700 or AA913_RS10240. MetaNetX MNXR14923.
- L-aspartate + H+ => beta-alanine + CO2 in the cytosol. Aspartate 1-Decarboxylase (EC 4.1.1.11, 4.1.1.15), encoded by AA913_RS12060. Rhea 19500; KEGG R00489; MetaNetX MNXR96077.
- beta-Aminopropion aldehyde + H2O + NAD+ => beta-alanine + 2 H+ + NADH in the cytosol. Beta-Aminopropion Aldehyde:NAD+ Oxidoreductase, encoded by AA913_RS10240 or AA913_RS12700 or AA913_RS11500 or AA913_RS12640. MetaNetX MNXR95891.

Subsystem: Beta-alanine metabolism